Organism: Pedobacter frigiditerrae. Proteins placed by automatic annotation (unreviewed entries).

Sub-pathway: CoA from (R)-pantothenate
Step 1 of 5: pantothenate kinase (EC 2.7.1.33). Genes: coaX (EZ428_04990, A0A4R0N444)
  (R)-pantothenate + ATP = (R)-4'-phosphopantothenate + ADP + H(+) [RHEA:16373]
Step 3 of 5: phosphopantothenoylcysteine decarboxylase (EC 4.1.1.36); phosphopantothenate--cysteine ligase (CTP) (EC 6.3.2.5). Genes: coaBC (EZ428_22100, A0A4R0MJW5)
  N-[(R)-4-phosphopantothenoyl]-L-cysteine + H(+) = (R)-4'-phosphopantetheine + CO2 [RHEA:16793]
  (R)-4'-phosphopantothenate + L-cysteine + CTP = N-[(R)-4-phosphopantothenoyl]-L-cysteine + CMP + diphosphate + H(+) [RHEA:19397]
Step 4 of 5: pantetheine-phosphate adenylyltransferase (EC 2.7.7.3). Genes: coaD (EZ428_16485, A0A4R0MST7)
  (R)-4'-phosphopantetheine + ATP + H(+) = 3'-dephospho-CoA + diphosphate [RHEA:19801]
Step 5 of 5: dephospho-CoA kinase (EC 2.7.1.24). Genes: coaE (EZ428_16955, A0A4R0MR69)
  3'-dephospho-CoA + ATP = ADP + CoA + H(+) [RHEA:18245]

Pathway: coenzyme A biosynthesis (cofactor biosynthesis) in Pedobacter frigiditerrae.
